Organism: Nonomuraea wenchangensis. Proteins placed by automatic annotation (unreviewed entries).

Sub-pathway: L-glutamate from L-proline
Step 1 of 2: proline dehydrogenase (EC 1.5.5.2). Genes: SAMN05421811_101230 (A0A1H9Z004), SAMN05421811_117136 (A0A1I0LIA2)
  L-proline + a quinone = (S)-1-pyrroline-5-carboxylate + a quinol + H(+) [RHEA:23784]
Step 2 of 2: L-glutamate gamma-semialdehyde dehydrogenase (EC 1.2.1.88). Genes: SAMN05421811_101231 (A0A1H9Z024)
  L-glutamate 5-semialdehyde + NAD(+) + H2O = L-glutamate + NADH + 2 H(+) [RHEA:30235]

Pathway: L-proline degradation into L-glutamate (amino-acid degradation) in Nonomuraea wenchangensis.
